A KEGG organism pathway
Organism: Leptospirillum ferrooxidans (Prokaryotes > Bacteria > Nitrospirota > Leptospirillum)
Derived from the reference map by orthology, which does not show that the pathway is active here.

## Reaction sequence 1
(1) Acetyl-CoA <=> Acetyl phosphate. Acetyl-CoA + Orthophosphate <=> CoA + Acetyl phosphate (R00230, EC 2.3.1.8). Catalysed by phosphate acetyltransferase: LFE_0045.
(2) Acetyl phosphate <=> Acetate. ATP + Acetate <=> ADP + Acetyl phosphate (R00315, EC 2.7.2.1). Catalysed by acetate kinase: LFE_1820.

## Reaction sequence 2 (genes listed for only part of it)
(1) Acetyl-CoA => Pyruvate. 2 Reduced ferredoxin + Acetyl-CoA + CO2 + 2 H+ <=> 2 Oxidized ferredoxin + Pyruvate + CoA (R01196, EC 1.2.7.1). Catalysed by pyruvate ferredoxin oxidoreductase alpha subunit: LFE_0043, LFE_2333, LFE_2339; pyruvate ferredoxin oxidoreductase beta subunit: LFE_0042, LFE_2332, LFE_2338; pyruvate ferredoxin oxidoreductase delta subunit: LFE_2330; pyruvate ferredoxin oxidoreductase gamma subunit: LFE_0044, LFE_2331, LFE_2337.
(2) Pyruvate => Phosphoenolpyruvate. ATP + Pyruvate + H2O <=> AMP + Phosphoenolpyruvate + Orthophosphate (R00199, EC 2.7.9.2). Catalysed by pyruvate, water dikinase: LFE_1916.
(3) Phosphoenolpyruvate => Oxaloacetate. Orthophosphate + Oxaloacetate <=> H2O + Phosphoenolpyruvate + CO2 (R00345, EC 4.1.1.31). Catalysed by phosphoenolpyruvate carboxylase: LFE_2373.
(4) Oxaloacetate => (S)-Malate. (S)-Malate + NAD+ <=> Oxaloacetate + NADH + H+ (R00342, EC 1.1.1.37). Catalysed by malate dehydrogenase: LFE_1495.
(5) (S)-Malate <=> Fumarate. (S)-Malate <=> Fumarate + H2O (R01082, EC 4.2.1.2). Catalysed by fumarate hydratase, class II: LFE_0989.
(6) Fumarate <=> Succinate. Reaction R02164 or R00402. No gene is listed for this step.
(7) Succinate => Succinyl-CoA. ATP + Succinate + CoA <=> ADP + Orthophosphate + Succinyl-CoA (R00405, EC 6.2.1.5). Catalysed by succinyl-CoA synthetase alpha subunit: LFE_1799, LFE_1807; succinyl-CoA synthetase beta subunit: LFE_1800.
(8) Succinyl-CoA => 2-Oxoglutarate. Reaction R01197. No gene is listed for this step.
(9) 2-Oxoglutarate => Isocitrate. Isocitrate + NADP+ <=> 2-Oxoglutarate + CO2 + NADPH + H+ (R00267, EC 1.1.1.42). Catalysed by isocitrate dehydrogenase: LFE_1745.
(10) Isocitrate => cis-Aconitate. Reaction R01900. No gene is listed for this step.
(11) cis-Aconitate => Citrate. Reaction R01325. No gene is listed for this step.
(12) Citrate => (3S)-Citryl-CoA. Reaction R01322. No gene is listed for this step.
(13) (3S)-Citryl-CoA => Oxaloacetate + Acetyl-CoA. (3S)-Citryl-CoA <=> Acetyl-CoA + Oxaloacetate (R00354, EC 4.1.3.34). Catalysed by citryl-CoA lyase: LFE_1804.

## Further reactions
* Acetyl-CoA => Malonyl-CoA. ATP + Acetyl-CoA + HCO3- <=> ADP + Orthophosphate + Malonyl-CoA (R00742, EC 6.4.1.2). Catalysed by acetyl-CoA carboxylase, biotin carboxylase subunit: LFE_0955; acetyl-CoA carboxylase carboxyl transferase subunit alpha: LFE_1188; acetyl-CoA carboxylase carboxyl transferase subunit beta: LFE_0690; acetyl-CoA carboxylase biotin carboxyl carrier protein: LFE_0956.
* Formate + Tetrahydrofolate => 10-Formyltetrahydrofolate. Tetrahydrofolate + Formate + ATP <=> ADP + Orthophosphate + 10-Formyltetrahydrofolate (R00943, EC 6.3.4.3). Catalysed by formate--tetrahydrofolate ligase: LFE_1949.
* 10-Formyltetrahydrofolate => 5,10-Methenyltetrahydrofolate. 5,10-Methenyltetrahydrofolate + H2O <=> 10-Formyltetrahydrofolate + H+ (R01655, EC 3.5.4.9). Catalysed by methylenetetrahydrofolate dehydrogenase (NADP+) / methenyltetrahydrofolate cyclohydrolase: LFE_1017.
* 5,10-Methenyltetrahydrofolate => 5,10-Methylenetetrahydrofolate. 5,10-Methylenetetrahydrofolate + NADP+ <=> 5,10-Methenyltetrahydrofolate + NADPH (R01220, EC 1.5.1.5). Catalysed by methylenetetrahydrofolate dehydrogenase (NADP+) / methenyltetrahydrofolate cyclohydrolase: LFE_1017.
* 5,10-Methylenetetrahydrofolate => 5-Methyltetrahydrofolate. 5-Methyltetrahydrofolate + NAD+ <=> 5,10-Methylenetetrahydrofolate + NADH + H+ (R07168, EC 1.5.1.54). Catalysed by methylenetetrahydrofolate reductase (NADH): LFE_1016.
* Acetate => Acetyl-CoA. ATP + Acetate + CoA <=> AMP + Diphosphate + Acetyl-CoA (R00235, EC 6.2.1.1). Catalysed by acetyl-CoA synthetase: LFE_0103.

This pathway is Carbon fixation pathways in prokaryotes - Leptospirillum ferrooxidans.
KEGG pathway lfc00720
Class: Metabolism > Energy metabolism

## Modules complete in this genome
* Phosphate acetyltransferase-acetate kinase pathway, acetyl-CoA => acetate (M00579)
